Organism: Prunus persica. Proteins placed by automatic annotation (unreviewed entries).

Other members. Genes: PRUPE_2G151300 (A0A251QG12)

Pathway: phospholipid metabolism (lipid metabolism) in Prunus persica.
